Glutathione biosynthesis in Paraburkholderia humisilvae

Class: Sulfur metabolism. Proteins placed by automatic annotation (unreviewed entries).

Sub-pathway: glutathione from L-cysteine and L-glutamate
Step 1 of 2: glutamate--cysteine ligase (EC 6.3.2.2). Genes: gshA (LMG29542_01725, A0A6J5DDQ9)
  L-cysteine + L-glutamate + ATP = gamma-L-glutamyl-L-cysteine + ADP + phosphate + H(+) [RHEA:13285]
Step 2 of 2: glutathione synthase (EC 6.3.2.3). Genes: gshB (LMG29542_05351, A0A6J5EKT6)
  gamma-L-glutamyl-L-cysteine + glycine + ATP = glutathione + ADP + phosphate + H(+) [RHEA:13557]
